A KEGG organism pathway
Organism: Blautia producta DSM 935 (Prokaryotes > Bacteria > Clostridia > Blautia)
Derived from the reference map by orthology, which does not show that the pathway is active here.

Reaction sequence 1:
1. 3-Phospho-D-glycerate => 3-Phosphonooxypyruvate. 3-Phospho-D-glycerate + NAD+ <=> 3-Phosphonooxypyruvate + NADH + H+ (R01513, EC 1.1.1.95). Catalysed by D-3-phosphoglycerate dehydrogenase / 2-oxoglutarate reductase: pdxB (BLCOC_36150), BLCOC_53830.
2. 3-Phosphonooxypyruvate => O-Phospho-L-serine. O-Phospho-L-serine + 2-Oxoglutarate <=> 3-Phosphonooxypyruvate + L-Glutamate (R04173, EC 2.6.1.52). Catalysed by phosphoserine aminotransferase: serC (BLCOC_36160).
3. O-Phospho-L-serine => L-Serine. O-Phospho-L-serine + H2O <=> L-Serine + Orthophosphate (R00582, EC 3.1.3.3). Catalysed by phosphoserine phosphatase: serB_2 (BLCOC_19190).

Reaction sequence 2 (genes listed for only part of it):
1. D-Ribulose 5-phosphate + Formaldehyde => D-arabino-Hex-3-ulose 6-phosphate. Reaction R05338. No gene is listed for this step.
2. D-arabino-Hex-3-ulose 6-phosphate => D-Fructose 6-phosphate. Reaction R05339. No gene is listed for this step.
3. D-Fructose 6-phosphate => D-Fructose 1,6-bisphosphate. ATP + D-Fructose 6-phosphate <=> ADP + D-Fructose 1,6-bisphosphate (R00756, EC 2.7.1.11). Catalysed by 6-phosphofructokinase 1: pfkA (BLCOC_01460); ATP-dependent phosphofructokinase / diphosphate-dependent phosphofructokinase: pfp_1 (BLCOC_04040), pfkA2 (BLCOC_05780), pfp_2 (BLCOC_23540), pfp_3 (BLCOC_39150).
4. D-Fructose 1,6-bisphosphate <=> D-Glyceraldehyde 3-phosphate. D-Fructose 1,6-bisphosphate <=> Glycerone phosphate + D-Glyceraldehyde 3-phosphate (R01068, EC 4.1.2.13). Catalysed by fructose-bisphosphate aldolase, class I: fda (BLCOC_25260); fructose-bisphosphate aldolase, class II: fba_1 (BLCOC_04050), fba_2 (BLCOC_12590), fba_4 (BLCOC_23600), fba_5 (BLCOC_46090).

Further reactions:
- Glycine => L-Serine. 5,10-Methylenetetrahydrofolate + Glycine + H2O <=> Tetrahydrofolate + L-Serine (R00945, EC 2.1.2.1). Catalysed by glycine hydroxymethyltransferase: glyA_1 (BLCOC_08080), glyA_2 (BLCOC_14360).
- Hydroxypyruvate => D-Glycerate. D-Glycerate + NAD+ <=> Hydroxypyruvate + NADH + H+ (R01388, EC 1.1.1.29). Catalysed by glycerate dehydrogenase: hpr_1 (BLCOC_01390), hpr_2 (BLCOC_19690).
- 2-Phospho-D-glycerate <=> Phosphoenolpyruvate. 2-Phospho-D-glycerate <=> Phosphoenolpyruvate + H2O (R00658, EC 4.2.1.11). Catalysed by enolase 1/2/3: eno (BLCOC_36500).
- Coenzyme M 7-mercaptoheptanoylthreonine-phosphate heterodisulfide => Coenzyme B + Coenzyme M. Coenzyme B + Coenzyme M + 2 Oxidized ferredoxin <=> Coenzyme M 7-mercaptoheptanoylthreonine-phosphate heterodisulfide + 2 Reduced ferredoxin + 2 H+ (R11931, EC 1.8.7.3). Catalysed by heterodisulfide reductase subunit A2: napF (BLCOC_07540); heterodisulfide reductase subunit B2: sdhE (BLCOC_07520).
- Coenzyme M 7-mercaptoheptanoylthreonine-phosphate heterodisulfide => Coenzyme B + Coenzyme M. Coenzyme B + Coenzyme M + 2 Coenzyme F420 + 2 Reduced ferredoxin + 2 H+ <=> Coenzyme M 7-mercaptoheptanoylthreonine-phosphate heterodisulfide + 2 Reduced coenzyme F420 + 2 Oxidized ferredoxin (R11928, EC 1.8.98.4). Catalysed by heterodisulfide reductase subunit A2: napF; heterodisulfide reductase subunit B2: sdhE.
- Coenzyme M 7-mercaptoheptanoylthreonine-phosphate heterodisulfide => Coenzyme B + Coenzyme M. Coenzyme B + Coenzyme M + 2 Reduced ferredoxin + 2 H+ <=> Coenzyme M 7-mercaptoheptanoylthreonine-phosphate heterodisulfide + 2 Oxidized ferredoxin + 2 Hydrogen (R11943, EC 1.8.98.5). Catalysed by heterodisulfide reductase subunit A2: napF; heterodisulfide reductase subunit B2: sdhE; F420-non-reducing hydrogenase iron-sulfur subunit: BLCOC_07550.
- Coenzyme M 7-mercaptoheptanoylthreonine-phosphate heterodisulfide => Coenzyme B + Coenzyme M. Coenzyme B + Coenzyme M + 2 Reduced ferredoxin + 2 CO2 + 2 H+ <=> Coenzyme M 7-mercaptoheptanoylthreonine-phosphate heterodisulfide + 2 Oxidized ferredoxin + 2 Formate (R11944, EC 1.8.98.6). Catalysed by heterodisulfide reductase subunit A2: napF; heterodisulfide reductase subunit B2: sdhE; F420-non-reducing hydrogenase iron-sulfur subunit: BLCOC_07550.
- Acetate <=> Acetyl phosphate. ATP + Acetate <=> ADP + Acetyl phosphate (R00315, EC 2.7.2.1). Catalysed by acetate kinase: ackA (BLCOC_33930).
- Acetyl phosphate <=> Acetyl-CoA. Acetyl-CoA + Orthophosphate <=> CoA + Acetyl phosphate (R00230, EC 2.3.1.8). Catalysed by phosphate acetyltransferase: eutD (BLCOC_53980).
- Acetyl-CoA => 5-Methyl-5,6,7,8-tetrahydromethanopterin. Acetyl-CoA + 5,6,7,8-Tetrahydromethanopterin <=> CoA + 5-Methyl-5,6,7,8-tetrahydromethanopterin + CO (R09096). Catalysed by acetyl-CoA decarbonylase/synthase, CODH/ACS complex subunit delta: acsD (BLCOC_33100); acetyl-CoA decarbonylase/synthase, CODH/ACS complex subunit gamma: acsC (BLCOC_33090).
- (2R)-3-Sulfolactate => 3-Sulfopyruvate. (2R)-3-Sulfolactate + NAD+ <=> 3-Sulfopyruvate + NADH + H+ (R07136, EC 1.1.1.337). Catalysed by L-2-hydroxycarboxylate dehydrogenase (NAD+): yjmC (BLCOC_22890).
- Trimethylamine => 2-(Methylthio)ethanesulfonate. Trimethylamine + Coenzyme M <=> 2-(Methylthio)ethanesulfonate + Dimethylamine (R09124, EC 2.1.1.250). Catalysed by trimethylamine---corrinoid protein Co-methyltransferase: mtgB_4 (BLCOC_28000).
- D-Fructose 1,6-bisphosphate => D-Fructose 6-phosphate. D-Fructose 1,6-bisphosphate + H2O <=> D-Fructose 6-phosphate + Orthophosphate (R00762, EC 3.1.3.11). Catalysed by fructose-1,6-bisphosphatase III: fbp (BLCOC_24470).
- CO2 <=> CO. CO + H2O + 2 Oxidized ferredoxin <=> CO2 + 2 Reduced ferredoxin + 2 H+ (R07157, EC 1.2.7.4). Catalysed by anaerobic carbon-monoxide dehydrogenase iron sulfur subunit: soeB (BLCOC_14870), ydhY (BLCOC_25520), dmsB (BLCOC_32190); anaerobic carbon-monoxide dehydrogenase catalytic subunit: cooS1_1 (BLCOC_29830), cooS (BLCOC_32200), cooS1_2 (BLCOC_33130).
- CO => Acetyl-CoA. Acetyl-CoA + Tetrahydrosarcinapterin <=> CoA + 5-Methyl-H4SPT + CO (R10219). Catalysed by acetyl-CoA decarbonylase/synthase, CODH/ACS complex subunit delta: acsD; acetyl-CoA decarbonylase/synthase, CODH/ACS complex subunit gamma: acsC.
- L-Serine => 5,10-Methylenetetrahydromethanopterin. L-Serine + 5,6,7,8-Tetrahydromethanopterin <=> 5,10-Methylenetetrahydromethanopterin + Glycine + H2O (R09099, EC 2.1.2.1). Catalysed by glycine hydroxymethyltransferase: glyA_1, glyA_2.
- 2-Phospho-D-glycerate <=> 3-Phospho-D-glycerate (R01518, EC 5.4.2.12). Catalysed by 2,3-bisphosphoglycerate-independent phosphoglycerate mutase: gpmI (BLCOC_36580); 2,3-bisphosphoglycerate-independent phosphoglycerate mutase: apgM (BLCOC_47620).
- Acetyl-CoA => Pyruvate. 2 Reduced ferredoxin + Acetyl-CoA + CO2 + 2 H+ <=> 2 Oxidized ferredoxin + Pyruvate + CoA (R01196, EC 1.2.7.1). Catalysed by pyruvate ferredoxin oxidoreductase alpha subunit: BLCOC_10800; pyruvate ferredoxin oxidoreductase gamma subunit: ndhI_1 (BLCOC_10790).
- Methylamine => N-Methyl-L-glutamate. Methylamine + L-Glutamate <=> Ammonia + N-Methyl-L-glutamate (R01586, EC 2.1.1.21). Catalysed by methylamine---glutamate N-methyltransferase subunit C: fni (BLCOC_52580).

This pathway is Methane metabolism - Blautia producta DSM 935.
KEGG pathway bcoc00680
Class: Metabolism > Energy metabolism

Methane is metabolized principally by methanotrophs and methanogens in the global carbon cycle. Methanotrophs consume methane as the only source of carbon, while methanogens produce methane as a metabolic byproduct. Methylotrophs, which are microorganisms that can obtain energy for growth by oxidizing one-carbon compounds, such as methanol and methane, are situated between methanotrophs and methanogens. Methanogens can obtain energy for growth by converting a limited number of substrates to methane under anaerobic conditions. Three types of methanogenic pathways are known: CO2 to methane, methanol to methane, and acetate to methane. Methanogens use 2-mercaptoethanesulfonate (CoM; coenzyme M) as the terminal methyl carrier in methanogenesis and have four enzymes for CoM biosynthesis. Coenzyme B-Coenzyme M heterodisulfide reductase (Hdr), requiring for the final reaction steps of methanogenic pathway, is divided into two types: cytoplasmic HdrABC in most methanogens and membrane-bound HdrED in Methanosarcina species. In methanotrophs and methyltrophs methane is oxidized to form formaldehyde, which is at the diverging point for further oxidation to CO2 for energy source and assimilation for biosynthesis. There are three pathways that convert formaldehyde to C2 or C3 compounds: serine pathway, ribulose monophosphate pathway, and xylulose monophosphate pathway. The first two pathways are found in prokaryotes and the third is found in yeast. As a special case of methylotrophs, various amines can be used as carbon sources in trimethylamine metabolism.

Modules complete in this genome:
- Serine biosynthesis, glycerate-3P => serine (M00020)
